Coenzyme A biosynthesis in Dermatophilus congolensis

Class: Cofactor biosynthesis. Proteins placed by automatic annotation (unreviewed entries).

Sub-pathway: CoA from (R)-pantothenate
Step 1 of 5: pantothenate kinase (EC 2.7.1.33). Genes: coaA (SAMEA4475696_02146, A0A239VST8)
  (R)-pantothenate + ATP = (R)-4'-phosphopantothenate + ADP + H(+) [RHEA:16373]
Step 3 of 5: phosphopantothenoylcysteine decarboxylase (EC 4.1.1.36); phosphopantothenate--cysteine ligase (CTP) (EC 6.3.2.5). Genes: coaBC (SAMEA4475696_01269, A0A239VI27)
  N-[(R)-4-phosphopantothenoyl]-L-cysteine + H(+) = (R)-4'-phosphopantetheine + CO2 [RHEA:16793]
  (R)-4'-phosphopantothenate + L-cysteine + CTP = N-[(R)-4-phosphopantothenoyl]-L-cysteine + CMP + diphosphate + H(+) [RHEA:19397]
Step 4 of 5: pantetheine-phosphate adenylyltransferase (EC 2.7.7.3). Genes: coaD (SAMEA4475696_01055, A0A239VFQ3)
  (R)-4'-phosphopantetheine + ATP + H(+) = 3'-dephospho-CoA + diphosphate [RHEA:19801]
Step 5 of 5: dephospho-CoA kinase (EC 2.7.1.24). Genes: coaE (SAMEA4475696_01804, A0A239VN89)
  3'-dephospho-CoA + ATP = ADP + CoA + H(+) [RHEA:18245]
